Organism: Trochodendron aralioides
Source: MapMan bin assignment (PLAZA 5.0)

Genes assigned to this bin (5):
TAR629G3135, TAR362G1326, TAR633G2194, TAR636G0834, TAR365G0672

MapMan bin: Lipid metabolism > lipid degradation > fatty acid degradation > core beta-oxidation > 3-ketoacyl-CoA thiolase (KAT)
Identifier: 5.7.3.2.3
Parent bin: Lipid metabolism > lipid degradation > fatty acid degradation > core beta-oxidation
